Organism: Myotis davidii. Proteins placed by automatic annotation (unreviewed entries).

Member: thymidylate synthase (EC 2.1.1.45). Genes: MDA_GLEAN10025297 (L5LZV4)
  dUMP + (6R)-5,10-methylene-5,6,7,8-tetrahydrofolate = 7,8-dihydrofolate + dTMP [RHEA:12104]

Pathway: dTTP biosynthesis (pyrimidine metabolism) in Myotis davidii.
